A KEGG organism pathway
Organism: Chlamydia crocodili (Prokaryotes > Bacteria > Chlamydiota > Chlamydia)
Projected from a reference pathway through KEGG orthologs, so not all of it need apply to this organism.
Only part of this genome's gene assignments is listed here.

Interactions and regulation (reference wiring, genes placed by orthology):
- Acetoacetate is linked to H9Q19_03240 [atoS] (relation type not given).

Genes:
- H9Q19_00555: cytochrome ubiquinol oxidase subunit I [K00425; EC 7.1.1.7]
- cydB (H9Q19_00550): cytochrome d ubiquinol oxidase subunit II [K00426; EC 7.1.1.7]
- dnaA (H9Q19_04320): chromosomal replication initiator protein [K02313]
- dnaA (H9Q19_04855): chromosomal replication initiator protein [K02313]
- H9Q19_04635: FliA/WhiG family RNA polymerase sigma factor [K02405]
- H9Q19_01190: DegQ family serine endoprotease [K04771; EC 3.4.21.107]
- H9Q19_03240: PAS domain-containing protein [K07710; EC 2.7.13.3]

The pathway described above: Two-component system - Chlamydia crocodili
KEGG pathway ccrd02020
Class: Environmental Information Processing > Signal transduction
